One subsystem of EMBL GEMs Citreimonas salinaria DSM 26880, a genome-scale metabolic model of Citreimonas salinaria DSM 26880: 10 reactions and 13 genes.
The model file names no subsystems; reactions are grouped by the subsystem or pathway that their identifiers have in BiGG, VMH, KEGG or MetaCyc, so a group may be only a fragment of its pathway.

1. Oxoglutarate dehydrogenase (dihydrolipoamide S-succinyltransferase), EC 2.3.1.61
   Coenzyme A + S Succinyldihydrolipoamide -> Succinyl-CoA + Dihydrolipoamide  (cytosol)
   Genes: WP_089883026.1

2. Succinyl-CoA synthetase (ADP-forming), EC 6.2.1.5
   ATP + Coenzyme A + Succinate <-> ADP + Phosphate + Succinyl-CoA  (cytosol)
   Genes: WP_089883030.1 and WP_089883035.1

3. Fumarase, EC 4.2.1.2
   Fumarate + H2O <-> L-Malate  (cytosol)
   Genes: WP_089882487.1 or (WP_089886039.1 and WP_089886041.1)

4. Malate dehydrogenase, EC 1.1.1.37
   L-Malate + Nicotinamide adenine dinucleotide <-> H+ + Nicotinamide adenine dinucleotide - reduced + Oxaloacetate  (cytosol)
   Genes: WP_089883038.1

5. Citrate synthase, EC 2.3.3.3
   Acetyl-CoA + H2O + Oxaloacetate -> Citrate + Coenzyme A + H+  (cytosol)
   Genes: WP_089879217.1 or WP_089880459.1

6. Aconitase, EC 4.2.1.3
   Citrate <-> Isocitrate  (cytosol)
   Genes: WP_089879036.1

7. Aconitase (half-reaction B, Isocitrate hydro-lyase), EC 4.2.1.3
   Cis-Aconitate + H2O <-> Isocitrate  (cytosol)
   Genes: WP_089879036.1

8. Isocitrate dehydrogenase (NADP), EC 1.1.1.42
   Isocitrate + Nicotinamide adenine dinucleotide phosphate <-> 2-Oxoglutarate + CO2 + Nicotinamide adenine dinucleotide phosphate - reduced  (cytosol)
   Genes: WP_089877774.1

9. 2-Oxogluterate dehydrogenase, EC 2.3.1.61
   2-Oxoglutarate + Coenzyme A + Nicotinamide adenine dinucleotide -> CO2 + Nicotinamide adenine dinucleotide - reduced + Succinyl-CoA  (cytosol)
   Genes: WP_089883026.1 and WP_089883028.1 and WP_089883995.1

10. Aconitase (half-reaction A, Citrate hydro-lyase), EC 4.2.1.3
   Citrate <-> Cis-Aconitate + H2O  (cytosol)
   Genes: WP_089879036.1

Genes: WP_089879036.1, WP_089883026.1, WP_089883028.1, WP_089883995.1, WP_089879217.1, WP_089880459.1, WP_089882487.1, WP_089886039.1, WP_089886041.1, WP_089877774.1, WP_089883038.1, WP_089883030.1, WP_089883035.1

Subsystem: Citric Acid Cycle